Trehalose Degradation I (Low Osmolarity) (SMP0348359, PW354128)

Organism: Grimontia hollisae CIP 101886
Category: Metabolite Pathway / Metabolic
Propagated by homology from SMP0002109

Summary
In E.coli, trehalose can be only synthesized with high osmolarity, and if the osmolarity is low, then the source of trehalose can be only obtained from external via transportation with trehalose PTS permease. However, sugar can be degraded with both low or high osmolarity in E.coli. Glucokinase can phosphorylate free gluocose into glucose-6-phosphate and both glucose-6-phosphate moieties enter glycolysis.

Reactions among these elements
1. β-D-Glucose 6-phosphate => Glucose 6-phosphate

Proteins
Phosphocarrier protein HPr

Genes in the diagram
VHA_003425

Compounds and other labels in the diagram
Adenosine diphosphate; Adenosine triphosphate; Glucose 6-phosphate; Hydrogen Ion; Water; α,α-trehalose; α,α-Trehalose 6-phosphate; β-D-Glucopyranuronic acid; β-D-Glucose 6-phosphate